# Chloroalkane and chloroalkene degradation - Aeromicrobium wangtongii
KEGG pathway awn00625
Organism: Aeromicrobium wangtongii (Prokaryotes > Bacteria > Actinomycetota > Aeromicrobium)
The steps and any description are KEGG's general ones. This genome's genes are matched to them by orthology.
Class: Metabolism > Xenobiotics biodegradation and metabolism

## Reactions
  trans-3-Chloro-2-propene-1-ol => trans-3-Chloroallyl aldehyde. trans-3-Chloro-2-propene-1-ol + NAD+ <=> trans-3-Chloroallyl aldehyde + NADH + H+ (R05233, EC 1.1.1.1). Catalysed by alcohol dehydrogenase, propanol-preferring: NQV15_04650, adhP (NQV15_10315).
  cis-3-Chloro-2-propene-1-ol => cis-3-Chloroallyl aldehyde. cis-3-Chloro-2-propene-1-ol + NAD+ <=> cis-3-Chloroallyl aldehyde + NADH + H+ (R05234, EC 1.1.1.1). Catalysed by alcohol dehydrogenase, propanol-preferring: NQV15_04650, adhP.
